L-serine biosynthesis in Halococcus hamelinensis 100A6

Class: Amino-acid biosynthesis. Proteins placed by automatic annotation (unreviewed entries).

Sub-pathway: L-serine from 3-phospho-D-glycerate
Step 1 of 3: phosphoglycerate dehydrogenase (EC 1.1.1.95). Genes: C447_04712 (M0M6G3)
  (2R)-3-phosphoglycerate + NAD(+) = 3-phosphooxypyruvate + NADH + H(+) [RHEA:12641]

Not placed at a step:
Other members. Genes: C447_04702 (M0M308)
